Folate biosynthesis in Mycobacterium avium sub paratuberculosis K-10

Genome GCF_000007865.1 (Actinomycetota); 7 of 9 orthologous groups present.

- FolE, GTP cyclohydrolase I (COG0302; EC 3.5.4.16): MAP_RS02305 (WP_003877099.1, 204 aa)
  GTP + H2O = 7,8-dihydroneopterin 3'-triphosphate + formate + H(+)
- NIF3, GTP cyclohydrolase II (COG0327; EC 3.5.4.16): MAP_RS10070 (WP_003878182.1, 377 aa)
  GTP + H2O = 7,8-dihydroneopterin 3'-triphosphate + formate + H(+)
- FolB, Dihydroneopterin aldolase (COG1539; EC 4.1.2.25): MAP_RS02315 (WP_003875607.1, 133 aa)
  7,8-dihydroneopterin = 6-hydroxymethyl-7,8-dihydropterin + glycolaldehyde
- FolK, 7,8-dihydro-6-hydroxymethylpterin-pyrophosphokinase (COG0801; EC 2.7.6.3): MAP_RS02320 (WP_010948864.1, 182 aa)
  6-hydroxymethyl-7,8-dihydropterin + ATP = (7,8-dihydropterin-6-yl)methyl diphosphate + AMP + H(+)
- FolP, Dihydropteroate synthase (COG0294; EC 2.5.1.15): MAP_RS02310 (WP_003875606.1, 267 aa), MAP_RS13115 (WP_087740641.1, 274 aa)
  (7,8-dihydropterin-6-yl)methyl diphosphate + 4-aminobenzoate = 7,8-dihydropteroate + diphosphate
- FolC, Folylpolyglutamate synthase/Dihydrofolate synthase (COG0285; EC 6.3.2.12;EC 6.3.2.17): MAP_RS11550 (WP_003878404.1, 485 aa)
  7,8-dihydropteroate + L-glutamate + ATP = 7,8-dihydrofolate + ADP + phosphate + H(+); (6S)-5,6,7,8-tetrahydrofolyl-(gamma-L-Glu)(n) + L-glutamate + ATP = (6S)-5,6,7,8-tetrahydrofolyl-(gamma-L-Glu)(n+1) + ADP + phosphate + H(+)
- FolA, Dihydrofolate reductase (COG0262; EC 1.5.1.3): MAP_RS14675 (WP_003875189.1, 181 aa)
  (6S)-5,6,7,8-tetrahydrofolate + NADP(+) = 7,8-dihydrofolate + NADPH + H(+)
Not found in this genome: FolE2 (COG1469), PhoA (COG1785)
